Organism: Penicillium nalgiovense. Proteins placed by automatic annotation (unreviewed entries).

Member. Genes: PENNAL_c0019G00268 (A0A1V6YJY2)
  ATP + H2O = ADP + phosphate + H(+) [RHEA:13065]
Other members. Genes: MEF1 (PENNAL_c0020G04728, A0A1V6YIN1)

Pathway: polypeptide chain elongation (protein biosynthesis) in Penicillium nalgiovense.
